1-deoxy-D-xylulose 5-phosphate biosynthesis in Neospora caninum

Class: Metabolic intermediate biosynthesis. Proteins placed by automatic annotation (unreviewed entries).

Other members. Genes: NCLIV_003330 (F0V807)
